Cobalamine/B12 biosynthesis in Micavibrio aeruginosavorus ARL-13

Genome GCF_000226315.1 (Bdellovibrionota); 2 of 24 orthologous groups present.

- CobT2, Cobalamin biosynthesis cobaltochelatase CobT subunit (COG4547; EC 6.6.1.2): MICA_RS06950 (WP_014103013.1, 620 aa)
- CbiB, Cobalamin biosynthesis protein CobD/CbiB (COG1270; EC 6.3.1.10): MICA_RS05005 (WP_014102612.1, 343 aa)
Not found in this genome: CysG (COG0007), CobF (COG2243), CobJ (COG1010), CobM (COG2875), CobK (COG2099), CobL (COG2241), CobL (COG2242), CobH (COG2082), CobB (COG1797), CobN (COG1429), BtuR (COG2109), PduO (COG2096), CobQ (COG1492), CobY (COG2266), CobU (COG2087), CobS (COG0368), CbiK (COG4822), SirB (COG2138), CbiG (COG2073), CbiD (COG1903), CobT (COG2038), CbiZ (COG1865)
